AGORA2 Arcanobacterium haemolyticum DSM 20595: Vitamin B12 metabolism
Organism: Arcanobacterium haemolyticum DSM 20595
5 reactions.

reaction | equation | compartment | EC | gene rule | PMID
Cobinamide adenyltransferase | ATP + Cobinamide + proton ⇌ Adenosyl cobinamide + triphosphate(5-) | cytosol | 2.5.1.17 | - | -
Adenosyl cobinamide kinase | Adenosyl cobinamide + ATP → Adenosyl cobinamide phosphate + ADP + proton | cytosol | 2.7.1.156 | - | -
Adenosyl cobinamide phosphate guanyltransferase | Adenosyl cobinamide phosphate + GTP + proton → Adenosine-GDP-cobinamide + Diphosphate | cytosol | 2.7.1.156 | - | -
Adenosylcobalamin 5-phosphate synthase | Adenosine-GDP-cobinamide + N1-(alpha-D-ribosyl)-5,6-dimethylbenzimidazole → Adenosylcobalamin + GMP + proton | cytosol | 3.1.3.73 | - | -
alpha-ribazole 5-phosphate phosphatase | N1-(5-Phospho-alpha-D-ribosyl)-5,6-dimethylbenzimidazole + Water → hydrogenphosphate + N1-(alpha-D-ribosyl)-5,6-dimethylbenzimidazole | cytosol | 3.1.3.- | - | -